Citrate synthase, mitochondrial (Cs, UniProt Q8VHF5)

Organism: Rattus norvegicus
EC: 2.3.3.1
Copies in the complex: 2

Reactions catalysed:
Acetyl-CoA + Water + Oxalacetic acid => Citric acid + Coenzyme A
Acetyl Coenzyme A + 2-Oxobutanedioate => Citrate